AGORA2 Eisenbergiella tayi NML110678: Tyrosine metabolism
Organism: Eisenbergiella tayi NML110678
3 reactions and 8 genes.

reaction | equation | compartment | EC | gene rule | PMID
PPND: prephenate dehydrogenase | Nicotinamide adenine dinucleotide + Prephenate => 3-(4-hydroxyphenyl)pyruvate + Carbon dioxide + Nicotinamide adenine dinucleotide - reduced | cytosol | 1.3.1.12 | BEI60_RS19350 | -
TYRTA: Tyrosine Transaminase | 2-Oxoglutarate + L-tyrosine <=> 3-(4-hydroxyphenyl)pyruvate + L-glutamate | cytosol | 2.6.1.1, 2.6.1.5, 2.6.1.57, 2.6.1.9 | (BEI60_RS04860 or BEI60_RS25795 or BEI60_RS19775 or BEI60_RS20155 or BEI60_RS05880 or BEI60_RS28360) or BEI60_RS19775 or (unknown gene and BEI60_RS09635) | -
PPND2: PrephenateNADP+ oxidoreductase(decarboxylating) | Nicotinamide adenine dinucleotide phosphate + Prephenate => 3-(4-hydroxyphenyl)pyruvate + Carbon dioxide + Nicotinamide adenine dinucleotide phosphate - reduced | cytosol | 1.3.1.13 | BEI60_RS19350 | -